Gut microbiome atlas model msp_1679: Chloroalkane and chloroalkene degradation
Organism: unclassified Niameybacter (metagenomic species pangenome msp_1679)
8 reactions.
The model file names no subsystems; reactions are grouped by the subsystem or pathway that their identifiers have in BiGG, VMH, KEGG or MetaCyc, so a group may be only a fragment of its pathway.

1. 1,2-Dichloroethane halidohydrolase (rxn03596), EC 3.8.1.5
   H2O + Dutch liquid ⇌ H+ + Cl- + 2-Chloroethanol  (cytosol)

2. trans-1,3-Dichloropropene chlorohydrolase (rxn03668), EC 3.8.1.5
   H2O + trans-1,3-Dichloropropene ⇌ H+ + Cl- + trans-3-Chloro-2-propene-1-ol  (cytosol)

3. cis-1,3-Dichloropropene chlorohydrolase (rxn03669), EC 3.8.1.5
   H2O + cis-1,3-Dichloropropene ⇌ H+ + Cl- + cis-3-Chloro-2-propene-1-ol  (cytosol)

4. cis-3-Chloro-2-propene-1-ol:NAD+ oxidoreductase (rxn14089), EC 1.1.1.1
   NAD + cis-3-Chloro-2-propene-1-ol ⇌ NADH + H+ + cis-3-Chloroallyl aldehyde  (cytosol)

5. rxn06890, EC 1.2.1.3
   H2O + cis-3-Chloroallyl aldehyde → 3 H+ + cis-3-Chloroacrylic acid  (cytosol)

6. trans-3-Chloro-2-propene-1-ol:NAD+ oxidoreductase (rxn14054), EC 1.1.1.1
   NAD + trans-3-Chloro-2-propene-1-ol ⇌ NADH + H+ + 3-Chloroallyl aldehyde  (cytosol)

7. rxn03552, EC 1.2.1.3
   H2O + 3-Chloroallyl aldehyde → 3 H+ + trans-3-Chloroacrylic acid  (cytosol)

8. Chloroacetaldehyde:NAD+ oxidoreductase (rxn03598), EC 1.2.1.3
   H2O + NAD + 2-Chloroethanal → NADH + 2 H+ + Chloroacetic acid  (cytosol)